Adenosylcobalamin biosynthesis in Pseudomonas brassicae

Class: Cofactor biosynthesis. Proteins placed by automatic annotation (unreviewed entries).

Sub-pathway: precorrin-2 from uroporphyrinogen III
Step 1 of 1: uroporphyrinogen-III C-methyltransferase (EC 2.1.1.107); precorrin-2 dehydrogenase (EC 1.3.1.76); sirohydrochlorin ferrochelatase (EC 4.99.1.4). Genes: cobA (G3436_07935, A0A6B3NTV8)
  uroporphyrinogen III + 2 S-adenosyl-L-methionine = precorrin-2 + 2 S-adenosyl-L-homocysteine + H(+) [RHEA:32459]
  precorrin-2 + NAD(+) = sirohydrochlorin + NADH + 2 H(+) [RHEA:15613]
  siroheme + 2 H(+) = sirohydrochlorin + Fe(2+) [RHEA:24360]

Sub-pathway: cob(II)yrinate a,c-diamide from precorrin-2 (aerobic route)
Step 9 of 10: hydrogenobyrinic acid a,c-diamide synthase (glutamine-hydrolyzing) (EC 6.3.5.9). Genes: cobB (G3436_08250, A0A6B3NKP5)
  hydrogenobyrinate + 2 L-glutamine + 2 ATP + 2 H2O = hydrogenobyrinate a,c-diamide + 2 L-glutamate + 2 ADP + 2 phosphate + 2 H(+) [RHEA:12544]

Sub-pathway: adenosylcobalamin from cob(II)yrinate a,c-diamide
Step 2 of 7: corrinoid adenosyltransferase (EC 2.5.1.17). Genes: G3436_10325 (A0A6B3NQP7)
  2 cob(II)yrinate a,c diamide + reduced [electron-transfer flavoprotein] + 2 ATP = 2 adenosylcob(III)yrinate a,c-diamide + 2 triphosphate + oxidized [electron-transfer flavoprotein] + 3 H(+) [RHEA:11528]
  2 cob(II)alamin + reduced [electron-transfer flavoprotein] + 2 ATP = 2 adenosylcob(III)alamin + 2 triphosphate + oxidized [electron-transfer flavoprotein] + 3 H(+) [RHEA:28671]
Step 2 of 7: corrinoid adenosyltransferase (EC 2.5.1.17). Genes: cobO (G3436_08245, A0A6B3NS48)
  2 cob(II)alamin + reduced [electron-transfer flavoprotein] + 2 ATP = 2 adenosylcob(III)alamin + 2 triphosphate + oxidized [electron-transfer flavoprotein] + 3 H(+) [RHEA:28671]
  2 cob(II)yrinate a,c diamide + reduced [electron-transfer flavoprotein] + 2 ATP = 2 adenosylcob(III)yrinate a,c-diamide + 2 triphosphate + oxidized [electron-transfer flavoprotein] + 3 H(+) [RHEA:11528]
Step 7 of 7: adenosylcobinamide-GDP ribazoletransferase (EC 2.7.8.26). Genes: cobS (G3436_08290, A0A6B3NWC6)
  alpha-ribazole + adenosylcob(III)inamide-GDP = adenosylcob(III)alamin + GMP + H(+) [RHEA:16049]
  alpha-ribazole 5'-phosphate + adenosylcob(III)inamide-GDP = adenosylcob(III)alamin 5'-phosphate + GMP + H(+) [RHEA:23560]

Not placed at a step:
Other members. Genes: G3436_09285 (A0A6B3NPI2), cobQ (G3436_08270, A0A6B3NWQ9), cobJ (G3436_23185, A0A6B3P1E4)
